EMBL GEMs Agarivorans albus MKT 106: Aromatic Acid Breakdown
Organism: Agarivorans albus MKT 106
3 reactions and 4 genes.
The model file names no subsystems; reactions are grouped by the subsystem or pathway that their identifiers have in BiGG, VMH, KEGG or MetaCyc, so a group may be only a fragment of its pathway.

1. HPA permease
   H+ [periplasm] + 3 Hydroxyphenylacetic acid [periplasm] => H+ [cytosol] + 3 Hydroxyphenylacetic acid [cytosol]
   Genes: WP_016401279.1

2. HPA monooxygenase, EC 1.14.14.9
   H+ + Nicotinamide adenine dinucleotide - reduced + O2 + 3 Hydroxyphenylacetic acid => H2O + Nicotinamide adenine dinucleotide + 3-4-Dihydroxyphenylacetate  (cytosol)

3. Phenylacetic acid transport via outer membrane porin
   Phenylacetic acid [extracellular space] <=> Phenylacetic acid [periplasm]
   Genes: WP_016399843.1 or WP_016401147.1 or WP_016403836.1